Organism: Citrifermentans bemidjiense Bem. Proteins placed by automatic annotation (unreviewed entries).

Sub-pathway: XMP from IMP
Step 1 of 1: IMP dehydrogenase (EC 1.1.1.205). Genes: guaB (Gbem_0764, B5EE52)
  IMP + NAD(+) + H2O = XMP + NADH + H(+) [RHEA:11708]

Pathway: XMP biosynthesis via de novo pathway (purine metabolism) in Citrifermentans bemidjiense Bem.
